Organism: Amycolatopsis acidiphila. Proteins placed by automatic annotation (unreviewed entries).

Sub-pathway: phenylpyruvate from prephenate
Step 1 of 1: prephenate dehydratase (EC 4.2.1.51). Genes: pheA (FNH06_01500, A0A558AMM4)
  prephenate + H(+) = 3-phenylpyruvate + CO2 + H2O [RHEA:21648]

Pathway: L-phenylalanine biosynthesis (amino-acid biosynthesis) in Amycolatopsis acidiphila.
